# 18 > 4 > 4 > 4

Organism: Solanum tuberosum
Source: MapMan bin assignment (Mercator4 v7, UniTato)

Genes assigned to this bin (31):
- Soltu.DM.07G026270
- Soltu.DM.04G018300
- Soltu.DM.11G018970
- Soltu.DM.08G004560
- Soltu.DM.04G037030
- Soltu.DM.01G005550
- Soltu.DM.03G027300
- Soltu.DM.04G006600
- Soltu.DM.03G003710
- Soltu.DM.05G027300
- Soltu.DM.10G030360
- Soltu.DM.11G011370
- Soltu.DM.12G001160
- Soltu.DM.01G004570
- Soltu.DM.01G002530
- Soltu.DM.09G007660
- Soltu.DM.01G047940
- Soltu.DM.02G004090
- Soltu.DM.11G019820
- Soltu.DM.10G025710
- Soltu.DM.06G028700
- Soltu.DM.12G021650
- Soltu.DM.10G018120
- Soltu.DM.01G051950
- Soltu.DM.06G020090
- Soltu.DM.11G007610
- Soltu.DM.02G023840
- Soltu.DM.10G028320
- Soltu.DM.03G002730
- Soltu.DM.01G002410
- Soltu.DM.10G025620

Identifier: 18.4.4.4
Parent bin: Protein modification > phosphorylation > CAMK protein kinase activities
